Pathway: Lipoic acid metabolism - Crocuta crocuta (spotted hyena)
KEGG pathway ccru00785
Organism: Crocuta crocuta (spotted hyena) (Eukaryotes > Animals > Mammals > Carnivora)
Genes are placed on KEGG's reference pathway by orthology. The organism may not use every step.
Only part of this genome's gene assignments is listed here.
Class: Metabolism > Metabolism of cofactors and vitamins

Pyruvate oxidation, pyruvate => acetyl-CoA (module M00307, complete in this genome):
(1) Pyruvate + Thiamin diphosphate => 2-(alpha-Hydroxyethyl)thiamine diphosphate. Pyruvate + Thiamin diphosphate <=> 2-(alpha-Hydroxyethyl)thiamine diphosphate + CO2 (R00014, EC 1.2.4.1). Catalysed by pyruvate dehydrogenase E1 component subunit alpha: 144219144, PDHA1 (144235767); pyruvate dehydrogenase E1 component subunit beta: PDHB (144241974).
(2) 2-(alpha-Hydroxyethyl)thiamine diphosphate + Enzyme N6-(lipoyl)lysine <=> [Dihydrolipoyllysine-residue acetyltransferase] S-acetyldihydrolipoyllysine + Thiamin diphosphate (R03270, EC 1.2.4.1). Catalysed by pyruvate dehydrogenase E1 component subunit alpha: 144219144, PDHA1; pyruvate dehydrogenase E1 component subunit beta: PDHB.
(3) [Dihydrolipoyllysine-residue acetyltransferase] S-acetyldihydrolipoyllysine => Acetyl-CoA + Enzyme N6-(dihydrolipoyl)lysine. Acetyl-CoA + Enzyme N6-(dihydrolipoyl)lysine <=> CoA + [Dihydrolipoyllysine-residue acetyltransferase] S-acetyldihydrolipoyllysine (R02569, EC 2.3.1.12). Catalysed by pyruvate dehydrogenase E2 component (dihydrolipoyllysine-residue acetyltransferase): DLAT (144245137).
- Alternative to steps 1-3: Pyruvate => Acetyl-CoA. Pyruvate + CoA + NAD+ <=> Acetyl-CoA + CO2 + NADH + H+ (R00209, EC 1.2.1.104). Catalysed by pyruvate dehydrogenase E1 component subunit alpha: 144219144, PDHA1; pyruvate dehydrogenase E1 component subunit beta: PDHB; dihydrolipoyl dehydrogenase: DLD (144226795); pyruvate dehydrogenase E2 component (dihydrolipoyllysine-residue acetyltransferase): DLAT.
(4) Enzyme N6-(dihydrolipoyl)lysine <=> Enzyme N6-(lipoyl)lysine. Enzyme N6-(dihydrolipoyl)lysine + NAD+ <=> Enzyme N6-(lipoyl)lysine + NADH + H+ (R07618, EC 1.8.1.4). Catalysed by dihydrolipoyl dehydrogenase: DLD.

Lipoic acid biosynthesis, eukaryotes, octanoyl-ACP => dihydrolipoyl-H (module M00882, complete in this genome):
(1) Octanoyl-[acp] => [Glycine cleavage system H]-N6-octanoyl-L-lysine. Octanoyl-[acp] + Glycine cleavage system H <=> [Glycine cleavage system H]-N6-octanoyl-L-lysine + Acyl-carrier protein (R12428, EC 2.3.1.181). Catalysed by lipoyl(octanoyl) transferase 2: LIPT2 (144242742).
(2) [Glycine cleavage system H]-N6-octanoyl-L-lysine => Dihydrolipoylprotein. [Glycine cleavage system H]-N6-octanoyl-L-lysine + [Fe-S] cluster scaffold protein carrying a [4Fe-4S]2+ cluster + 2 S-Adenosyl-L-methionine + 2 Reduced [2Fe-2S] ferredoxin + 8 H+ <=> Dihydrolipoylprotein + [Fe-S] cluster scaffold protein + 2 Hydrogen sulfide + 4 Fe2+ + 2 L-Methionine + 2 5'-Deoxyadenosine + 2 Oxidized [2Fe-2S] ferredoxin (R12424, EC 2.8.1.8). Catalysed by lipoyl synthase: LIAS (144227316).

Glycine cleavage system (module M00621, partly present):
(1) Glycine + Lipoylprotein => [Protein]-S8-aminomethyldihydrolipoyllysine + CO2. Reaction R03425.
(2) [Protein]-S8-aminomethyldihydrolipoyllysine + Tetrahydrofolate <=> Dihydrolipoylprotein + 5,10-Methylenetetrahydrofolate + Ammonia (R04125, EC 2.1.2.10). Catalysed by glycine cleavage system T protein (aminomethyltransferase): AMT (144242431).
(3) Dihydrolipoylprotein <=> Lipoylprotein. Dihydrolipoylprotein + NAD+ <=> Lipoylprotein + NADH + H+ (R03815, EC 1.8.1.4). Catalysed by dihydrolipoyl dehydrogenase: DLD.
(4) From the substrate of step 2: Glycine + Tetrahydrofolate => Ammonia + 5,10-Methylenetetrahydrofolate. Glycine + Tetrahydrofolate + NAD+ <=> 5,10-Methylenetetrahydrofolate + Ammonia + CO2 + NADH + H+ (R01221, EC 1.4.1.27). Catalysed by dihydrolipoyl dehydrogenase: DLD; glycine cleavage system T protein (aminomethyltransferase): AMT; glycine cleavage system H protein: GCSH (144223353).

Further reactions:
- [Lipoyl-carrier protein E2]-N6-octanoyl-L-lysine => Enzyme N6-(dihydrolipoyl)lysine. [Lipoyl-carrier protein E2]-N6-octanoyl-L-lysine + [Fe-S] cluster scaffold protein carrying a [4Fe-4S]2+ cluster + 2 S-Adenosyl-L-methionine + 2 Reduced [2Fe-2S] ferredoxin + 8 H+ <=> Enzyme N6-(dihydrolipoyl)lysine + [Fe-S] cluster scaffold protein + 2 Hydrogen sulfide + 4 Fe2+ + 2 L-Methionine + 2 5'-Deoxyadenosine + 2 Oxidized [2Fe-2S] ferredoxin (R12423, EC 2.8.1.8). Catalysed by lipoyl synthase: LIAS.
- Links Enzyme N6-(dihydrolipoyl)lysine + 2-Methylpropanoyl-CoA and [Dihydrolipoyllysine-residue (2-methylpropanoyl)transferase] S-(2-methylpropanoyl)dihydrolipoyllysine. 2-Methylpropanoyl-CoA + Enzyme N6-(dihydrolipoyl)lysine <=> CoA + [Dihydrolipoyllysine-residue (2-methylpropanoyl)transferase] S-(2-methylpropanoyl)dihydrolipoyllysine (R02662, EC 2.3.1.168). Catalysed by 2-oxoisovalerate dehydrogenase E2 component (dihydrolipoyl transacylase): DBT (144216746).
- Links Enzyme N6-(dihydrolipoyl)lysine + (S)-2-Methylbutanoyl-CoA and [Dihydrolipoyllysine-residue (2-methylpropanoyl)transferase] S-(2-methylbutanoyl)dihydrolipoyllysine. (S)-2-Methylbutanoyl-CoA + Enzyme N6-(dihydrolipoyl)lysine <=> CoA + [Dihydrolipoyllysine-residue (2-methylpropanoyl)transferase] S-(2-methylbutanoyl)dihydrolipoyllysine (R03174, EC 2.3.1.168). Catalysed by 2-oxoisovalerate dehydrogenase E2 component (dihydrolipoyl transacylase): DBT.
- Links Enzyme N6-(dihydrolipoyl)lysine + 3-Methylbutanoyl-CoA and [Dihydrolipoyllysine-residue (2-methylpropanoyl)transferase] S-(3-methylbutanoyl)dihydrolipoyllysine. 3-Methylbutanoyl-CoA + Enzyme N6-(dihydrolipoyl)lysine <=> CoA + [Dihydrolipoyllysine-residue (2-methylpropanoyl)transferase] S-(3-methylbutanoyl)dihydrolipoyllysine (R04097, EC 2.3.1.168). Catalysed by 2-oxoisovalerate dehydrogenase E2 component (dihydrolipoyl transacylase): DBT.
- 2-Oxoglutarate + Thiamin diphosphate => 3-Carboxy-1-hydroxypropyl-ThPP. 2-Oxoglutarate + Thiamin diphosphate <=> 3-Carboxy-1-hydroxypropyl-ThPP + CO2 (R00621, EC 1.2.4.2). Catalysed by 2-oxoglutarate dehydrogenase E1 component: OGDHL (144216971), OGDH (144233010).
- 3-Carboxy-1-hydroxypropyl-ThPP + Enzyme N6-(lipoyl)lysine <=> [Dihydrolipoyllysine-residue succinyltransferase] S-succinyldihydrolipoyllysine + Thiamin diphosphate (R03316, EC 1.2.4.2). Catalysed by 2-oxoglutarate dehydrogenase E1 component: OGDHL, OGDH.
- Links Thiamin diphosphate + 3-Methyl-2-oxobutanoic acid and 2-Methyl-1-hydroxypropyl-ThPP. 3-Methyl-2-oxobutanoic acid + Thiamin diphosphate <=> 2-Methyl-1-hydroxypropyl-ThPP + CO2 (R07599, EC 1.2.4.4). Catalysed by 2-oxoisovalerate dehydrogenase E1 component subunit alpha: BCKDHA (144239539).
- Links 2-Methyl-1-hydroxypropyl-ThPP + Enzyme N6-(lipoyl)lysine and Thiamin diphosphate + [Dihydrolipoyllysine-residue (2-methylpropanoyl)transferase] S-(2-methylpropanoyl)dihydrolipoyllysine. 2-Methyl-1-hydroxypropyl-ThPP + Enzyme N6-(lipoyl)lysine <=> [Dihydrolipoyllysine-residue (2-methylpropanoyl)transferase] S-(2-methylpropanoyl)dihydrolipoyllysine + Thiamin diphosphate (R07600, EC 1.2.4.4). Catalysed by 2-oxoisovalerate dehydrogenase E1 component subunit alpha: BCKDHA.
- Links Thiamin diphosphate + 4-Methyl-2-oxopentanoate and 3-Methyl-1-hydroxybutyl-ThPP. 4-Methyl-2-oxopentanoate + Thiamin diphosphate <=> 3-Methyl-1-hydroxybutyl-ThPP + CO2 (R07601, EC 1.2.4.4). Catalysed by 2-oxoisovalerate dehydrogenase E1 component subunit alpha: BCKDHA.
- Links 3-Methyl-1-hydroxybutyl-ThPP + Enzyme N6-(lipoyl)lysine and Thiamin diphosphate + [Dihydrolipoyllysine-residue (2-methylpropanoyl)transferase] S-(3-methylbutanoyl)dihydrolipoyllysine. 3-Methyl-1-hydroxybutyl-ThPP + Enzyme N6-(lipoyl)lysine <=> [Dihydrolipoyllysine-residue (2-methylpropanoyl)transferase] S-(3-methylbutanoyl)dihydrolipoyllysine + Thiamin diphosphate (R07602, EC 1.2.4.4). Catalysed by 2-oxoisovalerate dehydrogenase E1 component subunit alpha: BCKDHA.
- Links Thiamin diphosphate + (S)-3-Methyl-2-oxopentanoic acid and 2-Methyl-1-hydroxybutyl-ThPP. (S)-3-Methyl-2-oxopentanoic acid + Thiamin diphosphate <=> 2-Methyl-1-hydroxybutyl-ThPP + CO2 (R07603, EC 1.2.4.4). Catalysed by 2-oxoisovalerate dehydrogenase E1 component subunit alpha: BCKDHA.
- Links 2-Methyl-1-hydroxybutyl-ThPP + Enzyme N6-(lipoyl)lysine and Thiamin diphosphate + [Dihydrolipoyllysine-residue (2-methylpropanoyl)transferase] S-(2-methylbutanoyl)dihydrolipoyllysine. 2-Methyl-1-hydroxybutyl-ThPP + Enzyme N6-(lipoyl)lysine <=> [Dihydrolipoyllysine-residue (2-methylpropanoyl)transferase] S-(2-methylbutanoyl)dihydrolipoyllysine + Thiamin diphosphate (R07604, EC 1.2.4.4). Catalysed by 2-oxoisovalerate dehydrogenase E1 component subunit alpha: BCKDHA.
- Thiamin diphosphate + 2-Oxoadipate => 4-Carboxy-1-hydroxybutyryl-ThPP. 2-Oxoadipate + Thiamin diphosphate <=> 4-Carboxy-1-hydroxybutyryl-ThPP + CO2 (R13166, EC 1.2.4.-). Catalysed by 2-oxoadipate dehydrogenase E1 component: DHTKD1 (144226990).
- 4-Carboxy-1-hydroxybutyryl-ThPP + Enzyme N6-(lipoyl)lysine <=> [Dihydrolipoyllysine-residue succinyltransferase] S-glutaryldihydrolipoyllysine + Thiamin diphosphate (R13167, EC 1.2.4.-). Catalysed by 2-oxoadipate dehydrogenase E1 component: DHTKD1.
- [Dihydrolipoyllysine-residue succinyltransferase] S-glutaryldihydrolipoyllysine => Enzyme N6-(dihydrolipoyl)lysine + Glutaryl-CoA. Glutaryl-CoA + Enzyme N6-(dihydrolipoyl)lysine <=> CoA + [Dihydrolipoyllysine-residue succinyltransferase] S-glutaryldihydrolipoyllysine (R02571, EC 2.3.1.61). Catalysed by 2-oxoglutarate dehydrogenase E2 component (dihydrolipoamide succinyltransferase): DLST (144220403).
- [Dihydrolipoyllysine-residue succinyltransferase] S-succinyldihydrolipoyllysine => Succinyl-CoA + Enzyme N6-(dihydrolipoyl)lysine. Succinyl-CoA + Enzyme N6-(dihydrolipoyl)lysine <=> CoA + [Dihydrolipoyllysine-residue succinyltransferase] S-succinyldihydrolipoyllysine (R02570, EC 2.3.1.61). Catalysed by 2-oxoglutarate dehydrogenase E2 component (dihydrolipoamide succinyltransferase): DLST.

Modules complete in this genome:
- Pyruvate oxidation, pyruvate => acetyl-CoA (M00307)
- Lipoic acid biosynthesis, eukaryotes, octanoyl-ACP => dihydrolipoyl-H (M00882)
- Lipoic acid biosynthesis, animals and bacteria, octanoyl-ACP => dihydrolipoyl-H => dihydrolipoyl-E2 (M00883)
